# Styrene degradation - Planococcus halotolerans
KEGG pathway play00643
Organism: Planococcus halotolerans (Prokaryotes > Bacteria > Bacilli > Planococcus)
The steps and any description are KEGG's general ones. This genome's genes are matched to them by orthology.
Only part of this genome's gene assignments is listed here.
Class: Metabolism > Xenobiotics biodegradation and metabolism

Reactions
- Acrylamide => Acrylic acid. Acrylic acid + Ammonia <=> Acrylamide + H2O (R05551, EC 3.5.1.4). Catalysed by amidase: DNR44_005355, DNR44_006510, DNR44_008380, DNR44_015920, DNR44_017225.
- 3-Vinylcatechol => 2-Hydroxy-6-oxoocta-2,4,7-trienoate. 3-Vinylcatechol + Oxygen <=> 2-Hydroxy-6-oxoocta-2,4,7-trienoate (R05404, EC 1.13.11.2). Catalysed by catechol 2,3-dioxygenase: DNR44_001455.
- 2-Phenylacetamide => Phenylacetic acid. 2-Phenylacetamide + H2O <=> Phenylacetic acid + Ammonia (R02540, EC 3.5.1.4). Catalysed by amidase: DNR44_005355, DNR44_006510, DNR44_008380, DNR44_015920, DNR44_017225.
